Organism: Paracoccus denitrificans PD1222, genome GCF_000203895.1 (Alphaproteobacteria); 3 of 37 orthologous groups of one pathway present.

- MltE, Lytic murein transglycosylase or regulatory protein (may contain LysM/invasin domain), includes type III secretion system proteins IagB/IpgF/YsaH (COG0741): PDEN_RS00670 (WP_011746487.1, 231 aa), PDEN_RS02745 (WP_011746895.1, 164 aa), PDEN_RS03505 (WP_128492980.1, 717 aa), PDEN_RS04020 (WP_011747149.1, 303 aa), PDEN_RS07425 (WP_011747826.1, 254 aa), PDEN_RS15830 (WP_011749452.1, 268 aa), PDEN_RS16725 (WP_011749626.1, 272 aa), PDEN_RS18940 (WP_011750042.1, 215 aa)
- SctN, Flagellar biosynthesis/Type III secretion system ATPase FliI/YscN/InvC/EscN, SctN family (COG1157): PDEN_RS10475 (WP_011748396.1, 444 aa)
- SctQ, Flagellar biosynthesis/Type III secretion system protein FliN/YscQ/SpaO/HrcQ, SctQ family (COG1886): PDEN_RS08820 (WP_041530202.1, 363 aa), PDEN_RS13190 (WP_011748931.1, 85 aa)
Not found in this genome: FlgN (COG3418), LcrH (COG6021), LcrQ (COG6030), SctA (COG6009), SctB (COG6010), SctD (COG6011), SctE (COG5613), SctF (COG6012), SctG (COG3126), SctI (COG6013), SctJ (COG4669), SctK (COG6014), SctL (COG1317), SctO (COG6015), SctP (COG6016), SctR (COG4790), SctS (COG4794), SctT (COG4791), SctU (COG4792), SctV (COG4789), SctW (COG6017), SycN (COG6023), TyeA (COG6024), YlqH (COG2257), YopE (COG6025), YopH (COG5599), YopM (COG4886), YopP (COG6026), YopR (COG6028), YopT (COG6029), YscB (COG6020), YscE (COG6019), YscG (COG6018), YscX (COG6022)

Pathway or system: Type III secretion system.
